Organism: Bombella intestini. Proteins placed by automatic annotation (unreviewed entries).

Sub-pathway: L-isoleucine from 2-oxobutanoate
Step 1 of 4: acetolactate synthase (EC 2.2.1.6). Genes: AL01_07805 (A0A1S8GP08)
  2 pyruvate + H(+) = (2S)-2-acetolactate + CO2 [RHEA:25249]
Step 2 of 4: ketol-acid reductoisomerase (NADP(+)) (EC 1.1.1.86); ketol-acid reductoisomerase [NAD(P)(+)] (EC 1.1.1.383). Genes: ilvC (AL01_07810, A0A1S8GP23)
  (2R)-2,3-dihydroxy-3-methylbutanoate + NADP(+) = (2S)-2-acetolactate + NADPH + H(+) [RHEA:22068]
  (2R,3R)-2,3-dihydroxy-3-methylpentanoate + NADP(+) = (S)-2-ethyl-2-hydroxy-3-oxobutanoate + NADPH + H(+) [RHEA:13493]
Step 3 of 4: dihydroxy-acid dehydratase (EC 4.2.1.9). Genes: ilvD (AL01_01695, A0A1S8GRP7)
  (2R,3R)-2,3-dihydroxy-3-methylpentanoate = (S)-3-methyl-2-oxopentanoate + H2O [RHEA:27694]
  (2R)-2,3-dihydroxy-3-methylbutanoate = 3-methyl-2-oxobutanoate + H2O [RHEA:24809]
Step 4 of 4: branched-chain-amino-acid transaminase (EC 2.6.1.42). Genes: AL01_03525 (A0A1S8GQ30)
  L-valine + 2-oxoglutarate = 3-methyl-2-oxobutanoate + L-glutamate [RHEA:24813]
  L-leucine + 2-oxoglutarate = 4-methyl-2-oxopentanoate + L-glutamate [RHEA:18321]
  L-isoleucine + 2-oxoglutarate = (S)-3-methyl-2-oxopentanoate + L-glutamate [RHEA:24801]

Pathway: L-isoleucine biosynthesis (amino-acid biosynthesis) in Bombella intestini.
